# Hpse
Organism: Rattus norvegicus (translated from human by orthology)
Identifier: F1M581

Regulation collected from pathway and interaction resources:
- Signalling regulators without a cited paper, each activates Hpse: Egr1, Mmp2 [Wang]
- Signalling regulators without a cited paper, each inhibits Hpse: Plau [Wang]
- Egr1 induces transcription of Hpse [ExTRI, Pavlidis2021, SIGNOR, TRRUST, DoRothEA confidence D; PMID 14522979, 15709168, 16007175, 16093249, 16901744, 17656651, 20403028, 22106160]
- Nfkb1 induces transcription of Hpse [ExTRI, TRRUST, DoRothEA confidence D; PMID 14558943, 17715045, 22001963]
- Rela induces transcription of Hpse [ExTRI, TRRUST, DoRothEA confidence D; PMID 14558943, 17715045, 22001963]
- A0A0G2K8H8 induces transcription of Hpse [TRRUST, DoRothEA confidence D; PMID 16112651]
- Binding partners, no direction known: Hpse [HINT, HPRD; PMID 26575439, 28581485, 33073275, 35382258, 35881786, 36368497, 36453606, 36533564, 37368361, 37660465, 38118176, 12927802]